One subsystem of EMBL GEMs Halomonas cupida DSM 4740, a genome-scale metabolic model of Halomonas cupida DSM 4740: 174 reactions and 114 genes (part 1 of 2).
The model file names no subsystems; reactions are grouped by the subsystem or pathway that their identifiers have in BiGG, VMH, KEGG or MetaCyc, so a group may be only a fragment of its pathway.

- 1,2-Diacyl-sn-glycerol (dihexadec-9-enoyl, n-C16:1) [periplasm] → 1,2-Diacyl-sn-glycerol (dihexadec-9-enoyl, n-C16:1) [cytosol]. 1,2 diacylglycerol transport via flipping (periplasm to cytoplasm, n-C16:1), no gene assigned.
- 2-Acyl-sn-glycero-3-phosphoethanolamine (n-C12:0) [periplasm] → 2-Acyl-sn-glycero-3-phosphoethanolamine (n-C12:0) [cytosol]. 2-Acyl-sn-glycero-3-phosphoethanolamine (n-C12:0) transporter via facilitated diffusion (periplasm), no gene assigned.
- 2-Acyl-sn-glycero-3-phosphoethanolamine (n-C14:0) [periplasm] → 2-Acyl-sn-glycero-3-phosphoethanolamine (n-C14:0) [cytosol]. 2-Acyl-sn-glycero-3-phosphoethanolamine (n-C14:0) transporter via facilitated diffusion (periplasm), no gene assigned.
- 2-Acyl-sn-glycero-3-phosphoethanolamine (n-C14:1) [periplasm] → 2-Acyl-sn-glycero-3-phosphoethanolamine (n-C14:1) [cytosol]. 2-Acyl-sn-glycero-3-phosphoethanolamine (n-C14:1) transporter via facilitated diffusion (periplasm), no gene assigned.
- 2-Acyl-sn-glycero-3-phosphoethanolamine (n-C16:0) [periplasm] → 2-Acyl-sn-glycero-3-phosphoethanolamine (n-C16:0) [cytosol]. 2-Acyl-sn-glycero-3-phosphoethanolamine (n-C16:0) transporter via facilitated diffusion (periplasm), no gene assigned.
- 2-Acyl-sn-glycero-3-phosphoethanolamine (n-C16:1) [periplasm] → 2-Acyl-sn-glycero-3-phosphoethanolamine (n-C16:1) [cytosol]. 2-Acyl-sn-glycero-3-phosphoethanolamine (n-C16:1) transporter via facilitated diffusion (periplasm), no gene assigned.
- 2-Acyl-sn-glycero-3-phosphoethanolamine (n-C18:0) [periplasm] → 2-Acyl-sn-glycero-3-phosphoethanolamine (n-C18:0) [cytosol]. 2-Acyl-sn-glycero-3-phosphoethanolamine (n-C18:0) transporter via facilitated diffusion (periplasm), no gene assigned.
- 2-Acyl-sn-glycero-3-phosphoethanolamine (n-C18:1) [periplasm] → 2-Acyl-sn-glycero-3-phosphoethanolamine (n-C18:1) [cytosol]. 2-Acyl-sn-glycero-3-phosphoethanolamine (n-C18:1) transporter via facilitated diffusion (periplasm), no gene assigned.
- 2-Acyl-sn-glycero-3-phosphoglycerol (n-C12:0) [periplasm] → 2-Acyl-sn-glycero-3-phosphoglycerol (n-C12:0) [cytosol]. 2-Acyl-sn-glycero-3-phosphoglycerol (n-C12:0) transporter via facilitated diffusion (periplasm), no gene assigned.
- 2-Acyl-sn-glycero-3-phosphoglycerol (n-C14:0) [periplasm] → 2-Acyl-sn-glycero-3-phosphoglycerol (n-C14:0) [cytosol]. 2-Acyl-sn-glycero-3-phosphoglycerol (n-C14:0) transporter via facilitated diffusion (periplasm), no gene assigned.
- 2-Acyl-sn-glycero-3-phosphoglycerol (n-C14:1) [periplasm] → 2-Acyl-sn-glycero-3-phosphoglycerol (n-C14:1) [cytosol]. 2-Acyl-sn-glycero-3-phosphoglycerol (n-C14:1) transporter via facilitated diffusion (periplasm), no gene assigned.
- 2-Acyl-sn-glycero-3-phosphoglycerol (n-C16:0) [periplasm] → 2-Acyl-sn-glycero-3-phosphoglycerol (n-C16:0) [cytosol]. 2-Acyl-sn-glycero-3-phosphoglycerol (n-C16:0) transporter via facilitated diffusion (periplasm), no gene assigned.
- 2-Acyl-sn-glycero-3-phosphoglycerol (n-C16:1) [periplasm] → 2-Acyl-sn-glycero-3-phosphoglycerol (n-C16:1) [cytosol]. 2-Acyl-sn-glycero-3-phosphoglycerol (n-C16:1) transporter via facilitated diffusion (periplasm), no gene assigned.
- 2-Acyl-sn-glycero-3-phosphoglycerol (n-C18:0) [periplasm] → 2-Acyl-sn-glycero-3-phosphoglycerol (n-C18:0) [cytosol]. 2-Acyl-sn-glycero-3-phosphoglycerol (n-C18:0) transporter via facilitated diffusion (periplasm), no gene assigned.
- 2-Acyl-sn-glycero-3-phosphoglycerol (n-C18:1) [periplasm] → 2-Acyl-sn-glycero-3-phosphoglycerol (n-C18:1) [cytosol]. 2-Acyl-sn-glycero-3-phosphoglycerol (n-C18:1) transporter via facilitated diffusion (periplasm), no gene assigned.
- H+ [periplasm] + 2-Dehydro-D-gluconate [periplasm] → H+ [cytosol] + 2-Dehydro-D-gluconate [cytosol]. 2DHGLCNkt tpp, no gene assigned.
- H+ [periplasm] + 3-Methylbutanoic acid [periplasm] → H+ [cytosol] + 3-Methylbutanoic acid [cytosol]. H+/Isovalerate symport (periplasm), encoded by WP_073435646.1.
- Sodium [periplasm] + 3-Methylbutanoic acid [periplasm] → Sodium [cytosol] + 3-Methylbutanoic acid [cytosol]. Na+/Isovalerate symport (periplasm), encoded by WP_073435646.1.
- H+ [periplasm] + 4-Hydroxyphenylacetate [periplasm] → H+ [cytosol] + 4-Hydroxyphenylacetate [cytosol]. 4 hydroxyphenylacetate transport in via proton symport periplasm, encoded by WP_073437152.1.
- Acetoacetate [periplasm] + H+ [periplasm] ⇌ Acetoacetate [cytosol] + H+ [cytosol]. Acetoacetate transport via proton symport  (periplasm), encoded by WP_073434449.1.
- Acetaldehyde [periplasm] ⇌ Acetaldehyde [cytosol]. Acetaldehyde reversible transport (periplasm), spontaneous (no gene).
- O-Acetyl-L-serine [cytosol] → O-Acetyl-L-serine [periplasm]. O-Acetyl-L-serine export via facilitated transport, encoded by WP_073433109.1 or WP_073433383.1 or WP_073436829.1 or WP_073436873.1.
- Acetate [periplasm] + H+ [periplasm] ⇌ Acetate [cytosol] + H+ [cytosol]. Acetate reversible transport via proton symport (periplasm), encoded by WP_073435646.1.
- Acetate [periplasm] + Sodium [periplasm] ⇌ Acetate [cytosol] + Sodium [cytosol]. Na+/Acetate symport (periplasm), encoded by WP_073435646.1.
- Adenine [periplasm] + H+ [periplasm] ⇌ Adenine [cytosol] + H+ [cytosol]. Adenine transport via proton symport (reversible) (periplasm), encoded by WP_073433482.1.
- ATP [cytosol] + H2O [cytosol] + D-Alanyl-D-alanine [periplasm] → ADP [cytosol] + D-Alanyl-D-alanine [cytosol] + H+ [cytosol] + Phosphate [cytosol]. D-alanyl-D-alanine (DalaDala) transport via ABC system (periplasm), encoded by (WP_073433136.1 and WP_073433685.1 and WP_073433686.1 and WP_073433688.1 and WP_073433802.1) or (WP_073433136.1 and WP_073433685.1 and WP_073433686.1 and WP_073433802.1 and WP_084541641.1).
- L-Alanine [periplasm] + Sodium [periplasm] → L-Alanine [cytosol] + Sodium [cytosol]. L-alanine transport in via sodium symport (periplasm), encoded by WP_073433816.1.
- Allantoin [periplasm] + H+ [periplasm] ⇌ Allantoin [cytosol] + H+ [cytosol]. Allantoin transport in via proton symport (periplasm), encoded by WP_073436894.1.
- Arsenite [cytosol] + ATP [cytosol] + H2O [cytosol] → ADP [cytosol] + H+ [cytosol] + Phosphate [cytosol] + Arsenite [periplasm]. Arsenite efflux via ATP hydrolysis (periplasm) (EC 3.6.3.16), encoded by WP_073435211.1.
- H+ [periplasm] + Arsenate [periplasm] ⇌ Arsenate [cytosol] + H+ [cytosol]. Arsenate reversible transport via symport (periplasm), no gene assigned.
- ATP [cytosol] + H2O [cytosol] + L-Aspartate [periplasm] → ADP [cytosol] + L-Aspartate [cytosol] + H+ [cytosol] + Phosphate [cytosol]. L-aspartate transport via ABC system (periplasm) (EC 3.6.3.21), encoded by WP_073435175.1 and WP_073435176.1 and WP_073435177.1 and WP_073435433.1.
- L-Aspartate [periplasm] + H+ [periplasm] → L-Aspartate [cytosol] + H+ [cytosol]. L-aspartate transport in via proton symport (periplasm), encoded by WP_073435157.1.
- H+ [periplasm] + Butanol [periplasm] ⇌ H+ [cytosol] + Butanol [cytosol]. Butanol transport via proton symport (periplasm), no gene assigned.
- Butyrate (n-C4:0) [periplasm] + H+ [periplasm] ⇌ Butyrate (n-C4:0) [cytosol] + H+ [cytosol]. Butyrate transport via proton symport, reversible (periplasm), encoded by WP_073434449.1 or WP_073435646.1.
- Butyrate (n-C4:0) [periplasm] + Sodium [periplasm] → Butyrate (n-C4:0) [cytosol] + Sodium [cytosol]. Butyrate transport via sodium symport (periplasm), encoded by WP_073435646.1.
- H+ [periplasm] + Benzaldehyde [periplasm] → H+ [cytosol] + Benzaldehyde [cytosol]. Benzaldehyde transport in via proton symport (periplasm), no gene assigned.
- ATP [cytosol] + H2O [cytosol] + Cys-Gly [periplasm] → ADP [cytosol] + Cys-Gly [cytosol] + H+ [cytosol] + Phosphate [cytosol]. L-Cysteinylglycine (Cys-Gly) transport via ABC system (periplasm), encoded by (WP_073433136.1 and WP_073433685.1 and WP_073433686.1 and WP_073433688.1 and WP_073433802.1) or (WP_073433136.1 and WP_073433685.1 and WP_073433686.1 and WP_073433802.1 and WP_084541641.1).
- ATP [cytosol] + H2O [cytosol] + Choline [periplasm] → ADP [cytosol] + Choline [cytosol] + H+ [cytosol] + Phosphate [cytosol]. Choline transport via ABC system (periplasm), encoded by (WP_073436396.1 and WP_073436810.1 and WP_073436811.1) or (WP_073436396.1 and WP_073436811.1 and WP_073436812.1) or (WP_073436201.1 and WP_073436202.1 and WP_073436203.1 and WP_084541989.1).
- Choline [periplasm] + H+ [periplasm] → Choline [cytosol] + H+ [cytosol]. Choline transport via proton symport (periplasm), encoded by WP_073434148.1 or WP_073436847.1.
- Phosphoenolpyruvate [cytosol] + N,N'-diacetylchitobiose [periplasm] → Diacetylchitobiose-6-phosphate [cytosol] + Pyruvate [cytosol]. Chitobiose transport via PEP:Pyr PTS (periplasm), encoded by WP_073434877.1.
- H+ [periplasm] + Pyruvate [periplasm] ⇌ H+ [cytosol] + Pyruvate [cytosol]. Pyruvate reversible transport via proton symport (periplasm), encoded by WP_073435646.1.
- CO2 [periplasm] ⇌ CO2 [cytosol]. CO2 transporter via diffusion (periplasm), spontaneous (no gene).
- ATP [cytosol] + H2O [cytosol] + L-Carnitine [periplasm] → ADP [cytosol] + L-Carnitine [cytosol] + H+ [cytosol] + Phosphate [cytosol]. L-carnitine transport via ABC system (periplasm), encoded by (WP_073436396.1 and WP_073436810.1 and WP_073436811.1) or (WP_073436396.1 and WP_073436811.1 and WP_073436812.1).
- L-Carnitine [periplasm] + H+ [periplasm] ⇌ L-Carnitine [cytosol] + H+ [cytosol]. L-carnitine outward transport (H+ antiport), encoded by WP_084541801.1.
- Gamma-butyrobetaine [cytosol] + L-Carnitine [periplasm] → L-Carnitine [cytosol] + Gamma-butyrobetaine [periplasm]. Carnitine/butyrobetaine antiporter (periplasm), encoded by WP_073436070.1.
- ATP [cytosol] + H2O [cytosol] + Chromate [periplasm] → ADP [cytosol] + H+ [cytosol] + Phosphate [cytosol] + Chromate [cytosol]. Chromate transport via ABC system (periplasm), no gene assigned.
- ATP [cytosol] + H2O [cytosol] + Crotonobetaine [periplasm] → ADP [cytosol] + Crotonobetaine [cytosol] + H+ [cytosol] + Phosphate [cytosol]. Crotonobetaine transport via ABC system (periplasm), no gene assigned.
- Crotonobetaine [periplasm] + H+ [periplasm] ⇌ Crotonobetaine [cytosol] + H+ [cytosol]. Cronobetaine outward transport (H+ antiport), encoded by WP_084541801.1.
- Cyanate [periplasm] + H+ [periplasm] → Cyanate [cytosol] + H+ [cytosol]. Cyanate transport via proton symport (periplasm), encoded by WP_084541714.1.
- Ethanol [periplasm] ⇌ Ethanol [cytosol]. Ethanol reversible transport via diffusion (periplasm), spontaneous (no gene).
- ATP [cytosol] + CoA [cytosol] + H+ [periplasm] + Isobutyrate [periplasm] → AMP [cytosol] + H+ [cytosol] + Diphosphate [cytosol] + Isobutyryl-CoA [cytosol]. Fatty-acid--CoA ligase (isobutanoate transport via vectoral Co-A coupling), no gene assigned.
- Formaldehyde [periplasm] ⇌ Formaldehyde [cytosol]. Formaldehyde transport via diffusion (periplasm), spontaneous (no gene).
- GTP [cytosol] + H2O [cytosol] + Fe2+ [periplasm] → Fe2+ [cytosol] + GDP [cytosol] + H+ [cytosol] + Phosphate [cytosol]. Iron (II) transport via ABC system (GTP) (periplasm), encoded by WP_073435824.1.
- GTP [cytosol] + H2O [cytosol] + Fe3+ [periplasm] → Fe3+ [cytosol] + GDP [cytosol] + H+ [cytosol] + Phosphate [cytosol]. Iron (III) transport via ABC system (GTP) (periplasm), encoded by WP_073435824.1.
- ATP [cytosol] + Enterochelin [cytosol] + H2O [cytosol] → ADP [cytosol] + H+ [cytosol] + Phosphate [cytosol] + Enterochelin [periplasm]. Enterochelin transport2 via ABC system periplasm, encoded by WP_073434497.1.
- D-Fructuronate [periplasm] + H+ [periplasm] ⇌ D-Fructuronate [cytosol] + H+ [cytosol]. D-fructuronate transport via proton symport, reversible (periplasm), no gene assigned.
- ATP [cytosol] + H2O [cytosol] + Sn-Glycero-3-phosphocholine [periplasm] → ADP [cytosol] + Sn-Glycero-3-phosphocholine [cytosol] + H+ [cytosol] + Phosphate [cytosol]. Sn-glycerol-3-phosphocholine transport via ABC system (periplasm), no gene assigned.
- ATP [cytosol] + H2O [cytosol] + Glycerophosphoglycerol [periplasm] → ADP [cytosol] + Glycerophosphoglycerol [cytosol] + H+ [cytosol] + Phosphate [cytosol]. Sn-glycerol-3-phosphoglycerol transport via ABC system (periplasm), no gene assigned.
- ATP [cytosol] + H2O [cytosol] + Glycerophosphoserine [periplasm] → ADP [cytosol] + Glycerophosphoserine [cytosol] + H+ [cytosol] + Phosphate [cytosol]. Sn-glycerol-3-phosphoserine transport via ABC system (periplasm), no gene assigned.
- L-Galactonate [periplasm] + H+ [periplasm] → L-Galactonate [cytosol] + H+ [cytosol]. L-galactonate transport via proton symport (periplasm), no gene assigned.
- D-Galactonate [periplasm] + H+ [periplasm] → D-Galactonate [cytosol] + H+ [cytosol]. D-galactonate transport via proton symport (periplasm), no gene assigned.
- D-Galactarate [periplasm] + H+ [periplasm] ⇌ D-Galactarate [cytosol] + H+ [cytosol]. D-galactarte transport via proton symport, reversible (periplasm), no gene assigned.
- D-Galactose [periplasm] + H+ [periplasm] → D-Galactose [cytosol] + H+ [cytosol]. D-galactose transport in via proton symport (periplasm), encoded by WP_084541941.1.
- D-Galacturonate [periplasm] + H+ [periplasm] ⇌ D-Galacturonate [cytosol] + H+ [cytosol]. D-galacturonate transport via proton symport, reversible (periplasm), encoded by WP_084541798.1.
- ATP [cytosol] + H2O [cytosol] + D-Glucose [periplasm] → ADP [cytosol] + D-Glucose [cytosol] + H+ [cytosol] + Phosphate [cytosol]. D-glucose transport via ABC system (periplasm) (EC 3.6.3.17), encoded by WP_073437143.1 and WP_073437144.1 and WP_073437145.1 and WP_084542077.1.
- D-Glucarate [periplasm] + H+ [periplasm] ⇌ D-Glucarate [cytosol] + H+ [cytosol]. D-glucarate transport via proton symport, reversible (periplasm), no gene assigned.
- D-Glucose [periplasm] + H+ [periplasm] → D-Glucose [cytosol] + H+ [cytosol]. D-glucose transport in via proton symport (periplasm), encoded by WP_073436694.1 or WP_084541941.1.
- D-Glucuronate [periplasm] + H+ [periplasm] ⇌ D-Glucuronate [cytosol] + H+ [cytosol]. D-glucuronate transport via proton symport, reversible (periplasm), encoded by WP_084541798.1.
- ATP [cytosol] + H2O [cytosol] + L-Glutamine [periplasm] → ADP [cytosol] + L-Glutamine [cytosol] + H+ [cytosol] + Phosphate [cytosol]. L-glutamine transport via ABC system (periplasm) (EC 3.6.3.21), encoded by (WP_073433941.1 and WP_073433942.1) or (WP_073433942.1 and WP_073435362.1 and WP_073435363.1) or (WP_073435361.1 and WP_073435362.1 and WP_073435363.1).
- ATP [cytosol] + H2O [cytosol] + L-Glutamate [periplasm] → ADP [cytosol] + L-Glutamate [cytosol] + H+ [cytosol] + Phosphate [cytosol]. L-glutamate transport via ABC system (periplasm) (EC 3.6.3.21), encoded by WP_073435175.1 and WP_073435176.1 and WP_073435177.1 and WP_073435433.1.
- L-Glutamate [periplasm] + H+ [periplasm] ⇌ L-Glutamate [cytosol] + H+ [cytosol]. L-glutamate transport via proton symport, reversible (periplasm), encoded by WP_073435157.1.
- L-Glutamate [periplasm] + Sodium [periplasm] → L-Glutamate [cytosol] + Sodium [cytosol]. Na+/glutamate symport (periplasm), encoded by WP_084541725.1.
- ATP [cytosol] + H2O [cytosol] + Glycine betaine [periplasm] → ADP [cytosol] + Glycine betaine [cytosol] + H+ [cytosol] + Phosphate [cytosol]. Glycine betaine transport via ABC system (periplasm), encoded by (WP_073436202.1 and WP_073436203.1) or (WP_073436396.1 and WP_073436810.1 and WP_073436811.1) or (WP_073436396.1 and WP_073436811.1 and WP_073436812.1) or (WP_073436201.1 and WP_073436202.1 and WP_073436203.1 and WP_084541989.1).
- Glycine betaine [periplasm] + H+ [periplasm] → Glycine betaine [cytosol] + H+ [cytosol]. Glycine betaine transport via proton symport (periplasm), encoded by WP_084541801.1.
- ATP [cytosol] + H2O [cytosol] + Glycerol 2-phosphate [periplasm] → ADP [cytosol] + Glycerol 2-phosphate [cytosol] + H+ [cytosol] + Phosphate [cytosol]. Sn-Glycerol 2-phosphate transport via ABC system (periplasm), no gene assigned.
- Glycerol [cytosol] ⇌ Glycerol [periplasm]. Glycerol transport via channel (periplasm), spontaneous (no gene).
- Glycine [periplasm] + Sodium [periplasm] → Glycine [cytosol] + Sodium [cytosol]. Glycine transport in via sodium symport (periplasm), encoded by WP_073433816.1.
- H2O [periplasm] ⇌ H2O [cytosol]. H2O transport via diffusion (periplasm), spontaneous (no gene).
- Hydrogen sulfide [cytosol] → Hydrogen sulfide [periplasm]. H2s transport (periplasm), spontaneous (no gene).
- H+ [periplasm] + Hexanoate (n-C6:0) [periplasm] ⇌ H+ [cytosol] + Hexanoate (n-C6:0) [cytosol]. Hexanoate transport via proton symport, reversible (periplasm), encoded by WP_073434449.1.
- ATP [cytosol] + H2O [cytosol] + L-Histidine [periplasm] → ADP [cytosol] + H+ [cytosol] + L-Histidine [cytosol] + Phosphate [cytosol]. L-histidine transport via ABC system (periplasm) (EC 3.6.3.21), encoded by (WP_073433941.1 and WP_073433942.1) or (WP_073435175.1 and WP_073435176.1 and WP_073435177.1 and WP_073435433.1).
- L-Homoserine [cytosol] + H+ [periplasm] → H+ [cytosol] + L-Homoserine [periplasm]. L-homoserineserine efflux via proton symport, encoded by WP_073433978.1 or WP_073434071.1 or WP_073436820.1.
- ATP [cytosol] + H2O [cytosol] + L-Isoleucine [periplasm] → ADP [cytosol] + H+ [cytosol] + L-Isoleucine [cytosol] + Phosphate [cytosol]. L-isoleucine transport via ABC system (periplasm), encoded by WP_073435175.1 and WP_073435176.1 and WP_073435177.1 and WP_073435433.1.
- H+ [cytosol] + Indole [cytosol] → H+ [periplasm] + Indole [periplasm]. Indole transport via proton symport, irreversible (periplasm), encoded by WP_073433853.1 or WP_084541952.1 or (WP_073435854.1 and WP_084541637.1) or (WP_073435854.1 and WP_084541952.1) or (WP_073433112.1 and WP_084541637.1 and WP_084541719.1) or (WP_073435854.1 and WP_084541637.1 and WP_084541719.1).
- Myo-Inositol [periplasm] + Sodium [periplasm] → Myo-Inositol [cytosol] + Sodium [cytosol]. Na+/myo-inositol symporter (periplasm), encoded by WP_073437138.1.
- ATP [cytosol] + H2O [cytosol] + KDO(2)-lipid IV(A) [cytosol] → ADP [cytosol] + H+ [cytosol] + Phosphate [cytosol] + KDO(2)-lipid IV(A) [periplasm]. KDO(2)-lipid IV A transport via ABC system (periplasm), encoded by WP_073434134.1.
- L-alanine-D-glutamate [periplasm] + H+ [periplasm] → L-alanine-D-glutamate [cytosol] + H+ [cytosol]. L-alanyl-D-glutamate transport in via proton symport (periplasm), encoded by WP_073435143.1 or WP_073435300.1.
- L-alanine-L-glutamate [periplasm] + H+ [periplasm] → L-alanine-L-glutamate [cytosol] + H+ [cytosol]. L-alanyl-L-glutamate transport in via proton symport (periplasm), encoded by WP_073435143.1 or WP_073435300.1.
- ATP [cytosol] + H2O [cytosol] + L-Leucine [periplasm] → ADP [cytosol] + H+ [cytosol] + L-Leucine [cytosol] + Phosphate [cytosol]. L-leucine transport via ABC system (periplasm), encoded by WP_073435175.1 and WP_073435176.1 and WP_073435177.1 and WP_073435433.1.
- 2 H+ [periplasm] + D-Malate [periplasm] → 2 H+ [cytosol] + D-Malate [cytosol]. D-Malate transport via proton symport (2 H) (periplasm), no gene assigned.
- Melibiose [cytosol] + H+ [periplasm] → H+ [cytosol] + Melibiose [periplasm]. Melibiose transport in via antiport (periplasm), encoded by WP_073436432.1 or WP_073436584.1.
- Methanol [periplasm] ⇌ Methanol [cytosol]. Methanol reversible transport via diffusion (periplasm), spontaneous (no gene).
- ATP [cytosol] + H2O [cytosol] + L-Methionine [periplasm] → ADP [cytosol] + H+ [cytosol] + L-Methionine [cytosol] + Phosphate [cytosol]. L-methionine transport via ABC system (periplasm), encoded by (WP_073433479.1 and WP_073433480.1) or (WP_073433478.1 and WP_073433479.1 and WP_073433480.1) or (WP_073435175.1 and WP_073435176.1 and WP_073435177.1 and WP_073435433.1).
- Nicotinate [periplasm] → Nicotinate [cytosol]. Nicotinic acid uptake (periplasm), no gene assigned.
- H2O [cytosol] + NMN [periplasm] → H+ [cytosol] + Nicotinamide [cytosol] + Alpha-D-Ribose 5-phosphate [cytosol]. NMN transport via NMN glycohydrolase (periplasm) (EC 3.2.2.14), no gene assigned.

Subsystem: Transport, Inner Membrane